Phenylacetate degradation in Acinetobacter tianfuensis

Class: Aromatic compound metabolism. Proteins placed by automatic annotation (unreviewed entries).

Member: phenylacetate--CoA ligase (EC 6.2.1.30). Genes: paaF (D7V32_13090, A0A3A8E5I6)
  2-phenylacetate + ATP + CoA = phenylacetyl-CoA + AMP + diphosphate [RHEA:20956]
